salidroside biosynthesis

Organism: Brassica oleracea var. capitata
Source: Boleracea_capitataCyc enzyme list, placed on PMN pathways by enzyme name (computationally predicted pathway/genome database)

Identifier: PWY-6802
Pathway class: Secondary Metabolite Biosynthesis
Evidence in the reference record: computational

Summary (from the reference record of this pathway):
salidroside is an important pharmaceutical compound isolated from Rhodiola species. These species are mainly found in alpine regions of Asia and Scandinavia. salidroside is an adaptogen with medicinal properties such as anti-fatigue, anti-senescence and anti-radiation effects. Natural habitats are limiting for its continuous supply and the cultivation of this plant requires 4-5 years, therefore, alternate ways to produce salidroside have been explored using in vitro studies. salidroside is a phenylethanoid glycoside and is derived from phenylalanine or L-tyrosine. Over expression of PAL gene did not increase salidroside production as shown in this study [PMID 18426479]. salidroside production, using Rhodiola sachalinensis hairy roots induced by Agrobacterium rhizogenes gave promising yields. The optimal concentration of the precursors; tyrosol, phenylalanine and L-tyrosine along with elicitor concentration was established in this study [PMID 17329834]. salidroside is mainly found in the roots. The glycosylation of tyrosol is the final step of the biosynthesis of salidroside, the glycosyltransferases responsible for salidroside biosynthesis have been isolated [PMID 21497865] and [PMID 17333022]. The biosynthesis of tyrosol was worked out latter; its precursor was thought to be tyramine, which is synthesized from L-tyrosine. The isolation and over expression of a tyrosine decarboxylase resulted in the increase in tyrosol and salidroside production, indicating its role in the biosynthesis of salidroside [PMID 21538102]. Further, in this study [PMID 15227984] it has been shown that red light promotes salidroside production but decreases the plant biomass.

Steps:
1. L-tyrosine + H+ => tyramine + CO2 (EC 4.1.1.28, 4.1.1.25; TYROSINE-DECARBOXYLASE-RXN)
   enzyme: tyrosine decarboxylase, encoded by Bol044817, Bol038735, Bol012363, Bol019645
2. tyramine + dioxygen + H2O => (4-hydroxyphenyl)acetaldehyde + ammonium + hydrogen peroxide (EC 1.4.3.4; RXN-5821)
   no enzyme is linked to this step in the database
3. H+ + (4-hydroxyphenyl)acetaldehyde + NADH => 4-tyrosol + NAD+ (EC 1.1.1.1; RXN3O-4113)
   no enzyme is linked to this step in the database
4. 4-tyrosol + UDP-α-D-glucose => salidroside + UDP + H+ (RXN-12370)
   enzyme: tyrosol UDP-glucosyltransferase, encoded by Bol034306

Genes (5): Bol044817, Bol038735, Bol012363, Bol019645, Bol034306
